Organism: Helianthus annuus
Source: MapMan bin assignment (PLAZA 5.0)

Genes assigned to this bin (3):
- HanXRQChr05g0163371
- HanXRQChr10g0289961
- HanXRQChr15g0484871

MapMan bin: Protein homeostasis > ubiquitin-proteasome system > ubiquitin-fold protein deconjugation > SUMO deconjugation > protease (SPF)
Identifier: 19.2.3.2.2
Parent bin: Protein homeostasis > ubiquitin-proteasome system > ubiquitin-fold protein deconjugation > SUMO deconjugation
